AGORA2 Pseudomonas aeruginosa F22031: Respiration
Organism: Pseudomonas aeruginosa F22031
24 reactions and 24 genes.
Reactions are grouped by the subsystem they have in other AGORA2 strains.

- ADP [cytoplasm] + 4 H+ [periplasm] + phosphate [cytoplasm] => ATP [cytoplasm] + H2O [cytoplasm] + 3 H+ [cytoplasm]. ATP synthase (four protons for one ATP), periplasmatic, no gene assigned.
- 2 Ferrocytochrome C + 2 H+ + 0.5 O2 => 2 Ferricytochrome c + H2O in the cytoplasm. cytochrome-c oxidase (2 protons) (EC 1.9.3.1), encoded by Pseudomonas_aeruginosa_F22031__.RAST.CDS.2496 or Pseudomonas_aeruginosa_F22031__.RAST.CDS.6162 or Pseudomonas_aeruginosa_F22031__.RAST.CDS.6166 or Pseudomonas_aeruginosa_F22031__.RAST.CDS.2497 or Pseudomonas_aeruginosa_F22031__.RAST.CDS.6165 or Pseudomonas_aeruginosa_F22031__.RAST.CDS.6161 or Pseudomonas_aeruginosa_F22031__.RAST.CDS.6164 or Pseudomonas_aeruginosa_F22031__.RAST.CDS.6160 or Pseudomonas_aeruginosa_F22031__.RAST.CDS.3222 or Pseudomonas_aeruginosa_F22031__.RAST.CDS.5798 or Pseudomonas_aeruginosa_F22031__.RAST.CDS.6163 or Pseudomonas_aeruginosa_F22031__.RAST.CDS.6159 or Pseudomonas_aeruginosa_F22031__.RAST.CDS.2499. MetaNetX MNXR68605.
- 2 Ferrocytochrome C [cytoplasm] + 6 H+ [cytoplasm] + 0.5 O2 [cytoplasm] => 2 Ferricytochrome c [cytoplasm] + H2O [cytoplasm] + 4 H+ [periplasm]. cytochrome-c oxidase (H+/e- = 2), periplasmatic, no gene assigned.
- 2 H+ [cytoplasm] + 0.5 O2 [cytoplasm] + Ubiquinol-8 [cytoplasm] => H2O [cytoplasm] + 2 H+ [periplasm] + Ubiquinone-8 [cytoplasm]. cytochrome oxidase bd (ubiquinol-8: 2 protons), periplasmatic, no gene assigned.
- Formate [cytoplasm] + 3 H+ [cytoplasm] + Ubiquinone-8 [cytoplasm] => CO2 [cytoplasm] + 2 H+ [periplasm] + Ubiquinol-8 [cytoplasm]. formate dehydrogenase (quinone-8: 2 protons), periplasmatic, no gene assigned.
- Reduced FMN + Isethionic acid + O2 => FMN + glycolaldehyde + H2O + H+ + Sulfite in the cytoplasm. FMNH2-dependent monooxygenase (EC 1.14.14.5), encoded by Pseudomonas_aeruginosa_F22031__.RAST.CDS.5256 or Pseudomonas_aeruginosa_F22031__.RAST.CDS.4977 or Pseudomonas_aeruginosa_F22031__.RAST.CDS.4022 or Pseudomonas_aeruginosa_F22031__.RAST.CDS.4979. MetaNetX MNXR82815.
- Reduced FMN + methanesulfonate + O2 => formaldehyde + FMN + H2O + H+ + Sulfite in the cytoplasm. FMNH2-dependent monooxygenase (methanesulfonate) (EC 1.14.14.34, 1.14.14.5, 1.14.14.), encoded by Pseudomonas_aeruginosa_F22031__.RAST.CDS.5256 or Pseudomonas_aeruginosa_F22031__.RAST.CDS.4977 or Pseudomonas_aeruginosa_F22031__.RAST.CDS.4022 or Pseudomonas_aeruginosa_F22031__.RAST.CDS.4979. MetaNetX MNXR82816.
- ethanesulfonate + Reduced FMN + O2 => Acetaldehyde + FMN + H2O + H+ + Sulfite in the cytoplasm. FMNH2-dependent monooxygenase (ethanesulfonate), encoded by Pseudomonas_aeruginosa_F22031__.RAST.CDS.5256 or Pseudomonas_aeruginosa_F22031__.RAST.CDS.4977 or Pseudomonas_aeruginosa_F22031__.RAST.CDS.4979 or Pseudomonas_aeruginosa_F22031__.RAST.CDS.4022. MetaNetX MNXR82817.
- butanesulfonate + Reduced FMN + O2 => Butanal + FMN + H2O + H+ + Sulfite in the cytoplasm. FMNH2-dependent monooxygenase (butanesulfonate) (EC 1.14.14.5), encoded by Pseudomonas_aeruginosa_F22031__.RAST.CDS.4977 or Pseudomonas_aeruginosa_F22031__.RAST.CDS.4022 or Pseudomonas_aeruginosa_F22031__.RAST.CDS.4979 or Pseudomonas_aeruginosa_F22031__.RAST.CDS.5256. MetaNetX MNXR82818.
- Reduced FMN + hexanesulfonate + O2 => FMN + H2O + H+ + hexanal + Sulfite in the cytoplasm. FMN-dependent monooxygenase (hexanesulfonate), encoded by Pseudomonas_aeruginosa_F22031__.RAST.CDS.5256 or Pseudomonas_aeruginosa_F22031__.RAST.CDS.4977 or Pseudomonas_aeruginosa_F22031__.RAST.CDS.4979 or Pseudomonas_aeruginosa_F22031__.RAST.CDS.4022. MetaNetX MNXR94327.
- Reduced FMN + O2 + sulfoacetate => FMN + glyoxylate + H2O + H+ + Sulfite in the cytoplasm. FMNH2-dependent monooxygenase (sulfoacetate), encoded by Pseudomonas_aeruginosa_F22031__.RAST.CDS.4979 or Pseudomonas_aeruginosa_F22031__.RAST.CDS.4022 or Pseudomonas_aeruginosa_F22031__.RAST.CDS.4977 or Pseudomonas_aeruginosa_F22031__.RAST.CDS.5256. MetaNetX MNXR82820.
- Reduced ferredoxin + NADP+ <=> Oxidized ferredoxin + H+ + NADPH in the cytoplasm. ferredoxin oxidoreductase (EC 1.18.1.2), encoded by Pseudomonas_aeruginosa_F22031__.RAST.CDS.4071 or Pseudomonas_aeruginosa_F22031__.RAST.CDS.1348. MetaNetX MNXR2293.
- Hydrogen [cytoplasm] + 2 H+ [cytoplasm] + Ubiquinone-8 [cytoplasm] => 2 H+ [periplasm] + Ubiquinol-8 [cytoplasm]. hydrogenase (ubiquinone-8: 2 protons), periplasmatic, no gene assigned.
- H+ + NADH + Ubiquinone-8 => NAD+ + Ubiquinol-8 in the cytoplasm. NADH dehydrogenase (ubiquinone-8 ) (EC 1.6.5.3), encoded by Pseudomonas_aeruginosa_F22031__.RAST.CDS.1266 or Pseudomonas_aeruginosa_F22031__.RAST.CDS.4881 or Pseudomonas_aeruginosa_F22031__.RAST.CDS.5414. MetaNetX MNXR83430.
- 4.5 H+ [cytoplasm] + NADH [cytoplasm] + Ubiquinone-8 [cytoplasm] => 3.5 H+ [periplasm] + NAD+ [cytoplasm] + Ubiquinol-8 [cytoplasm]. NADH dehydrogenase (ubiquinone-8 & 3.5 protons), periplasmatic, no gene assigned.
- 2 H+ [cytoplasm] + Nitrate [cytoplasm] + Ubiquinol-8 [cytoplasm] => H2O [cytoplasm] + 2 H+ [periplasm] + Nitrite [cytoplasm] + Ubiquinone-8 [cytoplasm]. Nitrate reductase (Ubiquinol-8), periplasmatic, no gene assigned.
- 5 H+ + 3 NADH + Nitrite => 2 H2O + 3 NAD+ + Ammonium in the cytoplasm. nitrite Reductase (NADH) (EC 1.7.1.15), encoded by unknown gene and Pseudomonas_aeruginosa_F22031__.RAST.CDS.5881 and Pseudomonas_aeruginosa_F22031__.RAST.CDS.5882. MetaNetX MNXR83471.
- 5 H+ + 3 NADPH + Nitrite => 2 H2O + 3 NADP+ + Ammonium in the cytoplasm. Nitrite reductase (NADP) (EC 1.7.1.4), encoded by Pseudomonas_aeruginosa_F22031__.RAST.CDS.5881 or Pseudomonas_aeruginosa_F22031__.RAST.CDS.5882. MetaNetX MNXR83472.
- 2 H+ [cytoplasm] + Menaquinol 8 [cytoplasm] + 0.5 O2 [cytoplasm] => H2O [cytoplasm] + 2 H+ [periplasm] + Menaquinone 8 [cytoplasm]. cytochrome oxidase bd (menaquinol-8: 2 protons), periplasmatic, no gene assigned.
- H+ + Menaquinone 8 + NADH => Menaquinol 8 + NAD+ in the cytoplasm. NADH dehydrogenase (menaquinone-8 & 0 protons) (EC 1.6.5.3), encoded by Pseudomonas_aeruginosa_F22031__.RAST.CDS.5414 or Pseudomonas_aeruginosa_F22031__.RAST.CDS.4881 or Pseudomonas_aeruginosa_F22031__.RAST.CDS.1266. MetaNetX MNXR83428.
- 2 H+ [cytoplasm] + Menaquinol 8 [cytoplasm] + Nitrate [cytoplasm] => H2O [cytoplasm] + 2 H+ [periplasm] + Menaquinone 8 [cytoplasm] + Nitrite [cytoplasm]. Nitrate reductase (Menaquinol-8), periplasmatic, no gene assigned.
- H+ + Menaquinol 8 + Trimethylamine N-oxide => H2O + Menaquinone 8 + trimethylamine in the cytoplasm. Trimethylamine N-oxide reductase (menaquinol 8) (EC 1.6.6.9), no gene assigned. MetaNetX MNXR26708.
- 2-Demethylmenaquinone 8 + H+ + NADH => 2-Demethylmenaquinol 8 + NAD+ in the cytoplasm. NADH dehydrogenase (demethylmenaquinone-8 & 0 protons) (EC 1.6.5.3), encoded by Pseudomonas_aeruginosa_F22031__.RAST.CDS.1266 or Pseudomonas_aeruginosa_F22031__.RAST.CDS.5414 or Pseudomonas_aeruginosa_F22031__.RAST.CDS.4881. MetaNetX MNXR26765.
- 2-Demethylmenaquinol 8 + H+ + Trimethylamine N-oxide => 2-Demethylmenaquinone 8 + H2O + trimethylamine in the cytoplasm. Trimethylamine N-oxide reductase (demethylmenaquinol 8) (EC 1.6.6.9), no gene assigned. MetaNetX MNXR26771.

Genes: Pseudomonas_aeruginosa_F22031__.RAST.CDS.2496, Pseudomonas_aeruginosa_F22031__.RAST.CDS.6162, Pseudomonas_aeruginosa_F22031__.RAST.CDS.6166, Pseudomonas_aeruginosa_F22031__.RAST.CDS.2497, Pseudomonas_aeruginosa_F22031__.RAST.CDS.6165, Pseudomonas_aeruginosa_F22031__.RAST.CDS.6161, Pseudomonas_aeruginosa_F22031__.RAST.CDS.6164, Pseudomonas_aeruginosa_F22031__.RAST.CDS.6160, Pseudomonas_aeruginosa_F22031__.RAST.CDS.3222, Pseudomonas_aeruginosa_F22031__.RAST.CDS.5798, Pseudomonas_aeruginosa_F22031__.RAST.CDS.6163, Pseudomonas_aeruginosa_F22031__.RAST.CDS.6159, Pseudomonas_aeruginosa_F22031__.RAST.CDS.2499, Pseudomonas_aeruginosa_F22031__.RAST.CDS.5256, Pseudomonas_aeruginosa_F22031__.RAST.CDS.4977, Pseudomonas_aeruginosa_F22031__.RAST.CDS.4022, Pseudomonas_aeruginosa_F22031__.RAST.CDS.4979, Pseudomonas_aeruginosa_F22031__.RAST.CDS.4071, Pseudomonas_aeruginosa_F22031__.RAST.CDS.1348, Pseudomonas_aeruginosa_F22031__.RAST.CDS.5414, Pseudomonas_aeruginosa_F22031__.RAST.CDS.4881, Pseudomonas_aeruginosa_F22031__.RAST.CDS.1266, Pseudomonas_aeruginosa_F22031__.RAST.CDS.5881, Pseudomonas_aeruginosa_F22031__.RAST.CDS.5882